Aromatic Compounds Degradation, B Ketoadipate pathway in Mastigocladus laminosus UU774
Subsystem of EMBL GEMs Mastigocladus laminosus UU774, a genome-scale metabolic model of Mastigocladus laminosus UU774. It holds 5 reactions and 2 genes.
The model file names no subsystems; reactions are grouped by the subsystem or pathway that their identifiers have in BiGG, VMH, KEGG or MetaCyc, so a group may be only a fragment of its pathway.

1. Dehydroshikimate dehydratase (DHSKDH), EC 4.2.1.118
   3-Dehydroshikimate → H2O + 3,4-Dihydroxybenzoate  (cytosol)

2. Protocatechuate 3 4 dioxygenase (PCADYOX), EC 1.13.11.3
   O2 + 3,4-Dihydroxybenzoate → 2 H+ + Cis,cis-Butadiene-1,2,4-tricarboxylate  (cytosol)

3. MUCCY kt (MUCCY_kt), EC 5.5.1.2
   H+ + Cis,cis-Butadiene-1,2,4-tricarboxylate → 4-Carboxymuconolactone  (cytosol)

4. 4CMLCL kt (4CMLCL_kt), EC 4.1.1.44
   H+ + 4-Carboxymuconolactone → CO2 + 5-Oxo-4,5-dihydrofuran-2-acetate  (cytosol)
   Genes: WP_044446556.1

5. 3-oxoadipate enol-lactone hydrolase (OXOAEL), EC 3.1.1.24
   H2O + 5-Oxo-4,5-dihydrofuran-2-acetate → H+ + 3-Oxoadipate  (cytosol)
   Genes: WP_082068492.1

Genes: WP_044446556.1, WP_082068492.1